Ubiquinone biosynthesis in Limnohabitans 63ED37-2

Genome GCF_001412535.1 (Betaproteobacteria); 5 of 9 orthologous groups present.

- UbiA, 4-hydroxybenzoate polyprenyltransferase (COG0382; EC 2.5.1.39): L63ED372_RS03305 (WP_062403291.1, 318 aa), L63ED372_RS15300 (WP_062407191.1, 283 aa)
  an all-trans-polyprenyl diphosphate + 4-hydroxybenzoate = a 4-hydroxy-3-(all-trans-polyprenyl)benzoate + diphosphate
- UbiH, 2-polyprenyl-6-methoxyphenol hydroxylase (COG0654; EC 1.14.13.240): L63ED372_RS00245 (WP_062401642.1, 777 aa), L63ED372_RS05860 (WP_062404276.1, 404 aa), L63ED372_RS06040 (WP_062404333.1, 566 aa), L63ED372_RS08940 (WP_062405427.1, 397 aa), L63ED372_RS09450 (WP_082431654.1, 398 aa), L63ED372_RS11015 (WP_062405999.1, 393 aa), L63ED372_RS13265 (WP_231624621.1, 538 aa)
  a 2-(all-trans-polyprenyl)phenol + NADPH + O2 + H(+) = a 3-(all-trans-polyprenyl)benzene-1,2-diol + NADP(+) + H2O
- AarF, Probable protein kinase of UbiI (COG0661): L63ED372_RS12560 (WP_062408086.1, 524 aa)
- UbiG, 2-polyprenyl-6-hydroxyphenol methylase (COG2227; EC 2.1.1.222): L63ED372_RS00610 (WP_082431540.1, 140 aa), L63ED372_RS01140 (WP_062407484.1, 1287 aa), L63ED372_RS03265 (WP_062403274.1, 236 aa), L63ED372_RS04260 (WP_062403742.1, 236 aa), L63ED372_RS13315 (WP_062406542.1, 194 aa)
  a 3-(all-trans-polyprenyl)benzene-1,2-diol + S-adenosyl-L-methionine = a 2-methoxy-6-(all-trans-polyprenyl)phenol + S-adenosyl-L-homocysteine + H(+)
- COQ7, Demethoxyubiquinone hydroxylase (COG2941; EC 1.14.99.60): L63ED372_RS01335 (WP_062402231.1, 207 aa), L63ED372_RS02645 (WP_231624541.1, 186 aa)
  a 5-methoxy-2-methyl-3-(all-trans-polyprenyl)benzene-1,4-diol + AH2 + O2 = a 3-demethylubiquinol + A + H2O
Not found in this genome: UbiC (COG3161), UbiD (COG0043), UbiX (COG0163), COQ4 (COG5031)
